Inorganic Ion Transport and Metabolism in Mycobacterium aurum NCTC 10437
Subsystem of EMBL GEMs Mycobacterium aurum NCTC 10437, a genome-scale metabolic model of Mycobacterium aurum NCTC 10437. It holds 36 reactions and 23 genes.
The model file names no subsystems; reactions are grouped by the subsystem or pathway that their identifiers have in BiGG, VMH, KEGG or MetaCyc, so a group may be only a fragment of its pathway.

reaction | equation | compartment | EC | gene rule | PMID
CLt3_2pp: Chloride transport out via proton antiport (2:1) (periplasm) | H+ [cytosol] + 2 Chloride [periplasm] => 2 Chloride [cytosol] + H+ [periplasm] | several | - | WP_048633461.1 or WP_048635242.1 | -
CU2abcpp: Copper (Cu+2) ABC transporter (periplasm) | ATP [cytosol] + Cu2+ [cytosol] + H2O [cytosol] => ADP [cytosol] + H+ [cytosol] + Phosphate [cytosol] + Cu2+ [periplasm] | several | 3.6.3.4 | WP_083443109.1 | -
ENTERGLCT1: Glycosyl transferase | Enterochelin + UDPglucose => H+ + UDP + Enterobactin monoglycosylated | cytosol | - | - | -
ENTERGLCT2: Glycosyl transferase | UDPglucose + Enterobactin monoglycosylated => H+ + UDP + Salmochelin-S4 | cytosol | - | - | -
FDMO: FMNH2-dependent monooxygenase | Reduced FMN + Isethionic acid + O2 => FMN + Glycolaldehyde + H+ + H2O + Sulfite | cytosol | 1.14.14.5 | WP_048634968.1 | -
FDMO2: FMNH2-dependent monooxygenase (methanesulfonate) | Reduced FMN + Methanesulfonate + O2 => Formaldehyde + FMN + H+ + H2O + Sulfite | cytosol | 1.14.14.5 | WP_048634968.1 | -
FDMO3: FMNH2-dependent monooxygenase (ethanesulfonate) | Ethanesulfonate + Reduced FMN + O2 => Acetaldehyde + FMN + H+ + H2O + Sulfite | cytosol | - | WP_048634968.1 | -
FDMO4: FMNH2-dependent monooxygenase (butanesulfonate) | Butanesulfonate + Reduced FMN + O2 => Butanal + FMN + H+ + H2O + Sulfite | cytosol | 1.14.14.5 | WP_048634968.1 | -
FDMO6: FMNH2-dependent monooxygenase (sulfoacetate) | Reduced FMN + O2 + Sulfoacetate => FMN + Glyoxylate + H+ + H2O + Sulfite | cytosol | - | WP_048634968.1 | -
FEENTERtex: Enterochelin transport (secretion periplasm) | Enterochelin [periplasm] + H+ [periplasm] => H+ [cytosol] + Enterochelin [extracellular space] | several | - | - | -
MG2t3_2pp: Magnesium (Mg+2) transport in/out via proton antiport (periplasm) | 2 H+ [cytosol] + Magnesium [periplasm] <=> Magnesium [cytosol] + 2 H+ [periplasm] | several | - | - | -
MG2uabcpp: Magnesium (Mg+2) ABC transporter (ubtake, periplasm) | ATP [cytosol] + H2O [cytosol] + Magnesium [periplasm] => ADP [cytosol] + H+ [cytosol] + Magnesium [cytosol] + Phosphate [cytosol] | several | 3.6.3.2 | WP_048630567.1 | -
MN2t3pp: Manganese (Mn+2) transport out via proton antiport (periplasm) | Mn2+ [cytosol] + H+ [periplasm] => H+ [cytosol] + Mn2+ [periplasm] | several | - | WP_048632838.1 | -
NAt3_2pp: Sodium proton antiporter (H:NA is 2) (periplasm) | Sodium [cytosol] + 2 H+ [periplasm] => 2 H+ [cytosol] + Sodium [periplasm] | several | - | WP_048633293.1 or WP_048635039.1 | -
NAt3pp: Sodium transport out via proton antiport (cytoplasm to periplasm) | Sodium [cytosol] + H+ [periplasm] => H+ [cytosol] + Sodium [periplasm] | several | - | WP_048630035.1 or WP_048630462.1 or WP_048632449.1 or WP_048633127.1 or WP_083443131.1 | -
NH4tpp: Ammonia reversible transport (periplasm) | Ammonium [periplasm] <=> Ammonium [cytosol] | several | - | none (spontaneous) | -
O2tpp: O2 transport via diffusion (periplasm) | O2 [periplasm] <=> O2 [cytosol] | several | - | none (spontaneous) | -
SALCHS4tex: Salmochelin S4 transport secretion periplasm | H+ [periplasm] + Salmochelin-S4 [periplasm] => H+ [cytosol] + Salmochelin-S4 [extracellular space] | several | - | - | -
CD2abcpp: Cadmium (Cd+2) ABC transporter (periplasm) | ATP [cytosol] + Cadmium [cytosol] + H2O [cytosol] => ADP [cytosol] + H+ [cytosol] + Phosphate [cytosol] + Cadmium [periplasm] | several | 3.6.3.46 | WP_083443109.1 | -
CD2tpp: Cadmium (+2) transport in via permease (no H+) | Cadmium [periplasm] => Cadmium [cytosol] | several | - | - | -
CD2t3pp: Cadmium (Cd+2) transport out via proton antiport (periplasm) | Cadmium [cytosol] + H+ [periplasm] => H+ [cytosol] + Cadmium [periplasm] | several | - | WP_048632838.1 | -
COBALT2abcpp: Cobalt (Co+2) ABC transporter (periplasm) | ATP [cytosol] + Co2+ [cytosol] + H2O [cytosol] => ADP [cytosol] + H+ [cytosol] + Phosphate [cytosol] + Co2+ [periplasm] | several | - | WP_083443109.1 | -
COBALT2tpp: Cobalt transport in via permease (no H+) | Co2+ [periplasm] => Co2+ [cytosol] | several | - | - | -
COBALT2t3pp: Cobalt (Co+2) transport out via proton antiport (periplasm) | Co2+ [cytosol] + H+ [periplasm] => H+ [cytosol] + Co2+ [periplasm] | several | - | WP_048632838.1 | -
FE2abcpp: Iron (II) transport via ABC system (periplasm) | ATP [cytosol] + H2O [cytosol] + Fe2+ [periplasm] => ADP [cytosol] + Fe2+ [cytosol] + H+ [cytosol] + Phosphate [cytosol] | several | - | WP_048632534.1 or WP_048633189.1 | -
FE2t3pp: Iron (Fe+2) transport out via proton antiport (periplasm) | Fe2+ [cytosol] + H+ [periplasm] => H+ [cytosol] + Fe2+ [periplasm] | several | - | WP_048632838.1 | -
FE2t2pp: Iron (II) transport in via proton symport (periplasm) | Fe2+ [periplasm] + H+ [periplasm] => Fe2+ [cytosol] + H+ [cytosol] | several | - | WP_048632960.1 | -
FEROpp: Ferroxidase | 4 Fe2+ + 4 H+ + O2 => 4 Fe3+ + 2 H2O | periplasm | 1.16.3.1 | - | -
Kt2pp: Potassium transport in via proton symport (periplasm) | H+ [periplasm] + Potassium [periplasm] => H+ [cytosol] + Potassium [cytosol] | several | - | WP_048635272.1 or WP_083442958.1 or WP_083443268.1 | -
Kt3pp: Potassium transport out via proton antiport (periplasm) | Potassium [cytosol] + H+ [periplasm] => H+ [cytosol] + Potassium [periplasm] | several | - | WP_048630035.1 or WP_048630383.1 or WP_048632449.1 or WP_083443131.1 | -
NI2abcpp: Nickle (Ni+2) ABC transporter (periplasm) | ATP [cytosol] + H2O [cytosol] + Nickel [cytosol] => ADP [cytosol] + H+ [cytosol] + Phosphate [cytosol] + Nickel [periplasm] | several | 3.6.3.24 | WP_083443109.1 | -
NI2uabcpp: Nickel transport via ABC system (uptake, periplasm) | ATP [cytosol] + H2O [cytosol] + Nickel [periplasm] => ADP [cytosol] + H+ [cytosol] + Nickel [cytosol] + Phosphate [cytosol] | several | 3.6.3.24 | WP_048630484.1 and WP_048630486.1 and WP_048630901.1 | -
NI2t3pp: Nickle (Ni+2) transport out via proton antiport (periplasm) | Nickel [cytosol] + H+ [periplasm] => H+ [cytosol] + Nickel [periplasm] | several | - | WP_048632838.1 | -
ZN2abcpp: Zinc (Zn+2) ABC transporter, efflux (periplasm) | ATP [cytosol] + H2O [cytosol] + Zinc [cytosol] => ADP [cytosol] + H+ [cytosol] + Phosphate [cytosol] + Zinc [periplasm] | several | 3.6.3.5 | WP_083443109.1 | -
ZN2tpp: Zinc transport in via permease (no H+) | Zinc [periplasm] => Zinc [cytosol] | several | - | - | -
ZN2t3pp: Zinc (Zn+2) transport out via proton antiport (periplasm) | Zinc [cytosol] + H+ [periplasm] => H+ [cytosol] + Zinc [periplasm] | several | - | WP_048632838.1 | -